Nucleotide-sugar metabolism in Secundilactobacillus pentosiphilus

Class: Carbohydrate metabolism. Proteins placed by automatic annotation (unreviewed entries).

Member: UTP--glucose-1-phosphate uridylyltransferase (EC 2.7.7.9). Genes: galU (IWT140_01459, A0A1Z5IQ13)
  alpha-D-glucose 1-phosphate + UTP + H(+) = UDP-alpha-D-glucose + diphosphate [RHEA:19889]
